S-adenosylmethioninamine biosynthesis in Stemphylium lycopersici

Class: Amine and polyamine biosynthesis. Proteins placed by automatic annotation (unreviewed entries).

Other members. Genes: DDE83_000537 (A0A364NFZ2)
